A KEGG organism pathway
Organism: Aotus nancymaae (Ma's night monkey) (Eukaryotes > Animals > Mammals > Primates) (part 3 of 3)
Derived from the reference map by orthology, which does not show that the pathway is active here.

Genes
135272090: U6 spliceosomal RNA [K14280]
135272151: U6 spliceosomal RNA [K14280]
135272155: U6 spliceosomal RNA [K14280]
135272156: U6 spliceosomal RNA [K14280]
135272157: U6 spliceosomal RNA [K14280]
135272330: U6 spliceosomal RNA [K14280]
135272331: U6 spliceosomal RNA [K14280]
135272332: U6 spliceosomal RNA [K14280]
135272333: U6 spliceosomal RNA [K14280]
135272334: U6 spliceosomal RNA [K14280]
135272335: U6 spliceosomal RNA [K14280]
135272336: U6 spliceosomal RNA [K14280]
135272337: U6 spliceosomal RNA [K14280]
135272338: U6 spliceosomal RNA [K14280]
135272339: U6 spliceosomal RNA [K14280]
135272340: U6 spliceosomal RNA [K14280]
135272341: U6 spliceosomal RNA [K14280]
135272342: U6 spliceosomal RNA [K14280]
135272343: U6 spliceosomal RNA [K14280]
135272344: U6 spliceosomal RNA [K14280]
135272345: U6 spliceosomal RNA [K14280]
135272346: U6 spliceosomal RNA [K14280]
135272347: U6 spliceosomal RNA [K14280]
135272348: U6 spliceosomal RNA [K14280]
135272349: U6 spliceosomal RNA [K14280]
135272350: U6 spliceosomal RNA [K14280]
135272351: U6 spliceosomal RNA [K14280]
135272352: U6 spliceosomal RNA [K14280]
135272353: U6 spliceosomal RNA [K14280]
135272434: U6 spliceosomal RNA [K14280]
135272435: U6 spliceosomal RNA [K14280]
135272436: U6 spliceosomal RNA [K14280]
135272560: U6 spliceosomal RNA [K14280]
135272588: U6 spliceosomal RNA [K14280]
135272589: U6 spliceosomal RNA [K14280]
135272590: U6 spliceosomal RNA [K14280]
135272591: U6 spliceosomal RNA [K14280]
135272602: U6 spliceosomal RNA [K14280]
135272621: U6 spliceosomal RNA [K14280]
135272622: U6 spliceosomal RNA [K14280]
135272623: U6 spliceosomal RNA [K14280]
135272637: U6 spliceosomal RNA [K14280]
135272639: U6 spliceosomal RNA [K14280]
135272640: U6 spliceosomal RNA [K14280]
135272641: U6 spliceosomal RNA [K14280]
135272642: U6 spliceosomal RNA [K14280]
135272674: U6 spliceosomal RNA [K14280]
135272675: U6 spliceosomal RNA [K14280]
135272676: U6 spliceosomal RNA [K14280]
135272696: U6 spliceosomal RNA [K14280]
135272700: U6 spliceosomal RNA [K14280]
135272701: U6 spliceosomal RNA [K14280]
135272711: U6 spliceosomal RNA [K14280]
135272815: U6 spliceosomal RNA [K14280]
135272816: U6 spliceosomal RNA [K14280]
135272817: U6 spliceosomal RNA [K14280]
135272818: U6 spliceosomal RNA [K14280]
135272819: U6 spliceosomal RNA [K14280]
135272820: U6 spliceosomal RNA [K14280]
135272821: U6 spliceosomal RNA [K14280]
135272823: U6 spliceosomal RNA [K14280]
135272849: U6 spliceosomal RNA [K14280]
135272903: U6 spliceosomal RNA [K14280]
135272904: U6 spliceosomal RNA [K14280]
135272905: U6 spliceosomal RNA [K14280]
135272906: U6 spliceosomal RNA [K14280]
135272907: U6 spliceosomal RNA [K14280]
135272908: U6 spliceosomal RNA [K14280]
135272909: U6 spliceosomal RNA [K14280]
135272949: U6 spliceosomal RNA [K14280]
135272975: U6 spliceosomal RNA [K14280]
135272995: U6 spliceosomal RNA [K14280]
135272996: U6 spliceosomal RNA [K14280]
135273004: U6 spliceosomal RNA [K14280]
135273020: U6 spliceosomal RNA [K14280]
135273030: U6 spliceosomal RNA [K14280]
135273031: U6 spliceosomal RNA [K14280]
135273032: U6 spliceosomal RNA [K14280]
135273036: U6 spliceosomal RNA [K14280]
135273101: U6 spliceosomal RNA [K14280]
135273102: U6 spliceosomal RNA [K14280]
135273103: U6 spliceosomal RNA [K14280]
135273129: U6 spliceosomal RNA [K14280]
135273160: U6 spliceosomal RNA [K14280]
135273171: U6 spliceosomal RNA [K14280]
135273195: U6 spliceosomal RNA [K14280]
135273210: U6 spliceosomal RNA [K14280]
135273340: U6 spliceosomal RNA [K14280]
135273444: U6 spliceosomal RNA [K14280]
135273445: U6 spliceosomal RNA [K14280]
135273446: U6 spliceosomal RNA [K14280]
135273447: U6 spliceosomal RNA [K14280]
135273448: U6 spliceosomal RNA [K14280]
135273450: U6 spliceosomal RNA [K14280]
135273451: U6 spliceosomal RNA [K14280]
135273453: U6 spliceosomal RNA [K14280]
135273454: U6 spliceosomal RNA [K14280]
135273455: U6 spliceosomal RNA [K14280]
135273456: U6 spliceosomal RNA [K14280]
135273457: U6 spliceosomal RNA [K14280]
135273458: U6 spliceosomal RNA [K14280]
135273459: U6 spliceosomal RNA [K14280]
135273460: U6 spliceosomal RNA [K14280]
135273462: U6 spliceosomal RNA [K14280]
135273463: U6 spliceosomal RNA [K14280]
135273464: U6 spliceosomal RNA [K14280]
135273465: U6 spliceosomal RNA [K14280]
135273467: U6 spliceosomal RNA [K14280]
135273468: U6 spliceosomal RNA [K14280]
135273470: U6 spliceosomal RNA [K14280]
135273471: U6 spliceosomal RNA [K14280]
135273474: U6 spliceosomal RNA [K14280]
135273475: U6 spliceosomal RNA [K14280]
135273477: U6 spliceosomal RNA [K14280]
135273478: U6 spliceosomal RNA [K14280]
135273479: U6 spliceosomal RNA [K14280]
135273480: U6 spliceosomal RNA [K14280]
135273482: U6 spliceosomal RNA [K14280]
135273486: U6 spliceosomal RNA [K14280]
135273488: U6 spliceosomal RNA [K14280]
135273490: U6 spliceosomal RNA [K14280]
135273571: U6 spliceosomal RNA [K14280]
135273572: U6 spliceosomal RNA [K14280]
135273573: U6 spliceosomal RNA [K14280]
135273687: U6 spliceosomal RNA [K14280]
135273688: U6 spliceosomal RNA [K14280]
135273689: U6 spliceosomal RNA [K14280]
135273690: U6 spliceosomal RNA [K14280]
135273691: U6 spliceosomal RNA [K14280]
135273693: U6 spliceosomal RNA [K14280]
135273694: U6 spliceosomal RNA [K14280]
135273695: U6 spliceosomal RNA [K14280]
135273696: U6 spliceosomal RNA [K14280]
135273697: U6 spliceosomal RNA [K14280]
135273698: U6 spliceosomal RNA [K14280]
135273699: U6 spliceosomal RNA [K14280]
135273700: U6 spliceosomal RNA [K14280]
135273701: U6 spliceosomal RNA [K14280]
135273702: U6 spliceosomal RNA [K14280]
135273703: U6 spliceosomal RNA [K14280]
135273704: U6 spliceosomal RNA [K14280]
135273705: U6 spliceosomal RNA [K14280]
135273706: U6 spliceosomal RNA [K14280]
135273707: U6 spliceosomal RNA [K14280]
135273709: U6 spliceosomal RNA [K14280]
135273711: U6 spliceosomal RNA [K14280]
135273712: U6 spliceosomal RNA [K14280]
135273713: U6 spliceosomal RNA [K14280]
135273715: U6 spliceosomal RNA [K14280]
135273716: U6 spliceosomal RNA [K14280]
135273717: U6 spliceosomal RNA [K14280]
135273792: U6 spliceosomal RNA [K14280]
135273793: U6 spliceosomal RNA [K14280]
135273795: U6 spliceosomal RNA [K14280]
135273796: U6 spliceosomal RNA [K14280]
135273797: U6 spliceosomal RNA [K14280]
135273798: U6 spliceosomal RNA [K14280]
135273799: U6 spliceosomal RNA [K14280]
135273800: U6 spliceosomal RNA [K14280]
135273801: U6 spliceosomal RNA [K14280]
135273802: U6 spliceosomal RNA [K14280]
135273804: U6 spliceosomal RNA [K14280]
135273806: U6 spliceosomal RNA [K14280]
135273807: U6 spliceosomal RNA [K14280]
135273808: U6 spliceosomal RNA [K14280]
135273809: U6 spliceosomal RNA [K14280]
135273810: U6 spliceosomal RNA [K14280]
135273873: U6 spliceosomal RNA [K14280]
135273874: U6 spliceosomal RNA [K14280]
135273875: U6 spliceosomal RNA [K14280]
135273876: U6 spliceosomal RNA [K14280]
135273877: U6 spliceosomal RNA [K14280]
135273878: U6 spliceosomal RNA [K14280]
135273879: U6 spliceosomal RNA [K14280]
135273880: U6 spliceosomal RNA [K14280]
135273881: U6 spliceosomal RNA [K14280]
135273882: U6 spliceosomal RNA [K14280]
135273884: U6 spliceosomal RNA [K14280]
135274026: U6 spliceosomal RNA [K14280]
135274027: U6 spliceosomal RNA [K14280]
135274028: U6 spliceosomal RNA [K14280]
135274029: U6 spliceosomal RNA [K14280]
135274030: U6 spliceosomal RNA [K14280]
135274032: U6 spliceosomal RNA [K14280]
135274033: U6 spliceosomal RNA [K14280]
135274034: U6 spliceosomal RNA [K14280]
135274035: U6 spliceosomal RNA [K14280]
135274036: U6 spliceosomal RNA [K14280]
135274037: U6 spliceosomal RNA [K14280]
135274038: U6 spliceosomal RNA [K14280]
135274039: U6 spliceosomal RNA [K14280]
135274040: U6 spliceosomal RNA [K14280]
135274041: U6 spliceosomal RNA [K14280]
135274043: U6 spliceosomal RNA [K14280]
135274044: U6 spliceosomal RNA [K14280]
135274045: U6 spliceosomal RNA [K14280]
135274046: U6 spliceosomal RNA [K14280]
135274047: U6 spliceosomal RNA [K14280]
135274048: U6 spliceosomal RNA [K14280]
135274049: U6 spliceosomal RNA [K14280]
135274050: U6 spliceosomal RNA [K14280]
135274051: U6 spliceosomal RNA [K14280]
135274052: U6 spliceosomal RNA [K14280]
135274053: U6 spliceosomal RNA [K14280]
135274055: U6 spliceosomal RNA [K14280]
135274057: U6 spliceosomal RNA [K14280]
135274058: U6 spliceosomal RNA [K14280]
135274059: U6 spliceosomal RNA [K14280]
135274060: U6 spliceosomal RNA [K14280]
135274061: U6 spliceosomal RNA [K14280]
135274062: U6 spliceosomal RNA [K14280]
135274064: U6 spliceosomal RNA [K14280]
135274065: U6 spliceosomal RNA [K14280]
135274066: U6 spliceosomal RNA [K14280]
135274137: U6 spliceosomal RNA [K14280]
135274138: U6 spliceosomal RNA [K14280]
135274139: U6 spliceosomal RNA [K14280]
135274140: U6 spliceosomal RNA [K14280]
135274141: U6 spliceosomal RNA [K14280]
135274266: U6 spliceosomal RNA [K14280]
135274267: U6 spliceosomal RNA [K14280]
135274268: U6 spliceosomal RNA [K14280]
135274269: U6 spliceosomal RNA [K14280]
135274271: U6 spliceosomal RNA [K14280]
135274273: U6 spliceosomal RNA [K14280]
135274274: U6 spliceosomal RNA [K14280]
135274275: U6 spliceosomal RNA [K14280]
135274276: U6 spliceosomal RNA [K14280]
135274278: U6 spliceosomal RNA [K14280]
135274279: U6 spliceosomal RNA [K14280]
135274280: U6 spliceosomal RNA [K14280]
135274281: U6 spliceosomal RNA [K14280]
135274284: U6 spliceosomal RNA [K14280]
135274288: U6 spliceosomal RNA [K14280]
135274289: U6 spliceosomal RNA [K14280]
135274290: U6 spliceosomal RNA [K14280]
135274291: U6 spliceosomal RNA [K14280]
135274292: U6 spliceosomal RNA [K14280]
135274294: U6 spliceosomal RNA [K14280]
135274295: U6 spliceosomal RNA [K14280]
135274296: U6 spliceosomal RNA [K14280]
135274298: U6 spliceosomal RNA [K14280]
135274300: U6 spliceosomal RNA [K14280]
135274305: U6 spliceosomal RNA [K14280]
135274308: U6 spliceosomal RNA [K14280]
135274309: U6 spliceosomal RNA [K14280]
135274315: U6 spliceosomal RNA [K14280]
135274331: U6 spliceosomal RNA [K14280]
135274332: U6 spliceosomal RNA [K14280]
135274333: U6 spliceosomal RNA [K14280]
135274334: U6 spliceosomal RNA [K14280]
135274336: U6 spliceosomal RNA [K14280]
135274337: U6 spliceosomal RNA [K14280]
135274338: U6 spliceosomal RNA [K14280]
135274339: U6 spliceosomal RNA [K14280]
135274340: U6 spliceosomal RNA [K14280]
135274341: U6 spliceosomal RNA [K14280]
135274342: U6 spliceosomal RNA [K14280]
135274343: U6 spliceosomal RNA [K14280]
135274344: U6 spliceosomal RNA [K14280]
135274345: U6 spliceosomal RNA [K14280]
135274346: U6 spliceosomal RNA [K14280]
135274349: U6 spliceosomal RNA [K14280]
135274350: U6 spliceosomal RNA [K14280]
135274351: U6 spliceosomal RNA [K14280]
135274352: U6 spliceosomal RNA [K14280]
135274353: U6 spliceosomal RNA [K14280]
135274354: U6 spliceosomal RNA [K14280]
135274355: U6 spliceosomal RNA [K14280]
135274356: U6 spliceosomal RNA [K14280]
135274357: U6 spliceosomal RNA [K14280]
135274359: U6 spliceosomal RNA [K14280]
135274361: U6 spliceosomal RNA [K14280]
135274362: U6 spliceosomal RNA [K14280]
135274363: U6 spliceosomal RNA [K14280]
135274364: U6 spliceosomal RNA [K14280]
135274365: U6 spliceosomal RNA [K14280]
135274366: U6 spliceosomal RNA [K14280]
135274367: U6 spliceosomal RNA [K14280]
135274368: U6 spliceosomal RNA [K14280]
135274370: U6 spliceosomal RNA [K14280]
135274371: U6 spliceosomal RNA [K14280]
135274373: U6 spliceosomal RNA [K14280]
135274374: U6 spliceosomal RNA [K14280]
135274375: U6 spliceosomal RNA [K14280]
135274376: U6 spliceosomal RNA [K14280]
135274377: U6 spliceosomal RNA [K14280]
135274378: U6 spliceosomal RNA [K14280]
135274379: U6 spliceosomal RNA [K14280]
135274381: U6 spliceosomal RNA [K14280]
135274607: U6 spliceosomal RNA [K14280]
135274608: U6 spliceosomal RNA [K14280]
135274609: U6 spliceosomal RNA [K14280]
135274610: U6 spliceosomal RNA [K14280]
135274611: U6 spliceosomal RNA [K14280]
135274612: U6 spliceosomal RNA [K14280]
135274613: U6 spliceosomal RNA [K14280]
135274644: U6 spliceosomal RNA [K14280]
135274645: U6 spliceosomal RNA [K14280]
135274646: U6 spliceosomal RNA [K14280]
135274647: U6 spliceosomal RNA [K14280]
135274648: U6 spliceosomal RNA [K14280]
135274649: U6 spliceosomal RNA [K14280]
135274651: U6 spliceosomal RNA [K14280]
135274652: U6 spliceosomal RNA [K14280]
135274653: U6 spliceosomal RNA [K14280]
135274654: U6 spliceosomal RNA [K14280]
135274655: U6 spliceosomal RNA [K14280]
135274657: U6 spliceosomal RNA [K14280]
135274658: U6 spliceosomal RNA [K14280]
135274659: U6 spliceosomal RNA [K14280]
135274660: U6 spliceosomal RNA [K14280]
135274661: U6 spliceosomal RNA [K14280]
135274662: U6 spliceosomal RNA [K14280]
135274663: U6 spliceosomal RNA [K14280]
135274664: U6 spliceosomal RNA [K14280]
135274665: U6 spliceosomal RNA [K14280]
135274669: U6 spliceosomal RNA [K14280]
135274671: U6 spliceosomal RNA [K14280]
135274672: U6 spliceosomal RNA [K14280]
135274673: U6 spliceosomal RNA [K14280]
135274675: U6 spliceosomal RNA [K14280]
135274740: U6 spliceosomal RNA [K14280]
135274741: U6 spliceosomal RNA [K14280]
135274742: U6 spliceosomal RNA [K14280]
135274743: U6 spliceosomal RNA [K14280]
135274744: U6 spliceosomal RNA [K14280]
135274922: U6 spliceosomal RNA [K14280]
135274923: U6 spliceosomal RNA [K14280]
135274924: U6 spliceosomal RNA [K14280]
135274925: U6 spliceosomal RNA [K14280]
135274926: U6 spliceosomal RNA [K14280]
135274927: U6 spliceosomal RNA [K14280]
135274929: U6 spliceosomal RNA [K14280]
135274930: U6 spliceosomal RNA [K14280]
135274931: U6 spliceosomal RNA [K14280]
135274932: U6 spliceosomal RNA [K14280]
135274933: U6 spliceosomal RNA [K14280]
135274934: U6 spliceosomal RNA [K14280]
135274935: U6 spliceosomal RNA [K14280]
135274936: U6 spliceosomal RNA [K14280]
135274937: U6 spliceosomal RNA [K14280]
135274938: U6 spliceosomal RNA [K14280]
135274940: U6 spliceosomal RNA [K14280]
135274941: U6 spliceosomal RNA [K14280]
135274942: U6 spliceosomal RNA [K14280]
135274943: U6 spliceosomal RNA [K14280]
135274944: U6 spliceosomal RNA [K14280]
135274945: U6 spliceosomal RNA [K14280]
135274946: U6 spliceosomal RNA [K14280]
135274947: U6 spliceosomal RNA [K14280]
135274948: U6 spliceosomal RNA [K14280]
135274949: U6 spliceosomal RNA [K14280]
135274951: U6 spliceosomal RNA [K14280]
135274952: U6 spliceosomal RNA [K14280]
135274953: U6 spliceosomal RNA [K14280]
135274954: U6 spliceosomal RNA [K14280]
135274956: U6 spliceosomal RNA [K14280]
135274957: U6 spliceosomal RNA [K14280]
135274958: U6 spliceosomal RNA [K14280]
135274959: U6 spliceosomal RNA [K14280]
135274960: U6 spliceosomal RNA [K14280]
135274962: U6 spliceosomal RNA [K14280]
135274963: U6 spliceosomal RNA [K14280]
135274964: U6 spliceosomal RNA [K14280]
135274965: U6 spliceosomal RNA [K14280]
135274966: U6 spliceosomal RNA [K14280]
135274967: U6 spliceosomal RNA [K14280]
135274968: U6 spliceosomal RNA [K14280]
135274969: U6 spliceosomal RNA [K14280]
135274970: U6 spliceosomal RNA [K14280]
135274971: U6 spliceosomal RNA [K14280]
135274973: U6 spliceosomal RNA [K14280]
135274974: U6 spliceosomal RNA [K14280]
135274975: U6 spliceosomal RNA [K14280]
135274978: U6 spliceosomal RNA [K14280]
135274979: U6 spliceosomal RNA [K14280]
135274981: U6 spliceosomal RNA [K14280]
135274984: U6 spliceosomal RNA [K14280]
135274985: U6 spliceosomal RNA [K14280]
135274990: U6 spliceosomal RNA [K14280]
135274993: U6 spliceosomal RNA [K14280]
135274994: U6 spliceosomal RNA [K14280]
135274995: U6 spliceosomal RNA [K14280]
135274996: U6 spliceosomal RNA [K14280]
135274997: U6 spliceosomal RNA [K14280]
135274998: U6 spliceosomal RNA [K14280]
135275000: U6 spliceosomal RNA [K14280]
135275122: U6 spliceosomal RNA [K14280]
135275123: U6 spliceosomal RNA [K14280]
135275125: U6 spliceosomal RNA [K14280]
135275126: U6 spliceosomal RNA [K14280]
135275127: U6 spliceosomal RNA [K14280]
135275128: U6 spliceosomal RNA [K14280]
135275129: U6 spliceosomal RNA [K14280]
135275130: U6 spliceosomal RNA [K14280]
135275131: U6 spliceosomal RNA [K14280]
135275132: U6 spliceosomal RNA [K14280]
135275193: U6 spliceosomal RNA [K14280]
135275194: U6 spliceosomal RNA [K14280]
135275195: U6 spliceosomal RNA [K14280]
135275196: U6 spliceosomal RNA [K14280]
135275197: U6 spliceosomal RNA [K14280]
135275198: U6 spliceosomal RNA [K14280]
135275199: U6 spliceosomal RNA [K14280]
135275200: U6 spliceosomal RNA [K14280]
135275202: U6 spliceosomal RNA [K14280]
135275203: U6 spliceosomal RNA [K14280]
135275445: U6 spliceosomal RNA [K14280]
135275446: U6 spliceosomal RNA [K14280]
135275447: U6 spliceosomal RNA [K14280]
135275448: U6 spliceosomal RNA [K14280]
135275449: U6 spliceosomal RNA [K14280]
135275450: U6 spliceosomal RNA [K14280]
135275451: U6 spliceosomal RNA [K14280]
135275452: U6 spliceosomal RNA [K14280]
135275453: U6 spliceosomal RNA [K14280]
135275454: U6 spliceosomal RNA [K14280]
135275455: U6 spliceosomal RNA [K14280]
135275456: U6 spliceosomal RNA [K14280]
135275457: U6 spliceosomal RNA [K14280]
135275458: U6 spliceosomal RNA [K14280]
135275459: U6 spliceosomal RNA [K14280]
135275460: U6 spliceosomal RNA [K14280]
135275461: U6 spliceosomal RNA [K14280]
135275462: U6 spliceosomal RNA [K14280]
135275463: U6 spliceosomal RNA [K14280]
135275464: U6 spliceosomal RNA [K14280]
135275465: U6 spliceosomal RNA [K14280]
135275466: U6 spliceosomal RNA [K14280]
135275467: U6 spliceosomal RNA [K14280]
135275468: U6 spliceosomal RNA [K14280]
135275469: U6 spliceosomal RNA [K14280]
135275470: U6 spliceosomal RNA [K14280]
135275471: U6 spliceosomal RNA [K14280]
135275472: U6 spliceosomal RNA [K14280]
135275473: U6 spliceosomal RNA [K14280]
135275474: U6 spliceosomal RNA [K14280]
135275475: U6 spliceosomal RNA [K14280]
135275476: U6 spliceosomal RNA [K14280]
135275477: U6 spliceosomal RNA [K14280]
135275478: U6 spliceosomal RNA [K14280]
135275479: U6 spliceosomal RNA [K14280]
135275480: U6 spliceosomal RNA [K14280]
135275481: U6 spliceosomal RNA [K14280]
135275482: U6 spliceosomal RNA [K14280]
135275483: U6 spliceosomal RNA [K14280]
135275485: U6 spliceosomal RNA [K14280]
135275486: U6 spliceosomal RNA [K14280]
135275488: U6 spliceosomal RNA [K14280]
135275489: U6 spliceosomal RNA [K14280]
135275490: U6 spliceosomal RNA [K14280]
135275491: U6 spliceosomal RNA [K14280]
135275494: U6 spliceosomal RNA [K14280]
135275495: U6 spliceosomal RNA [K14280]
135275496: U6 spliceosomal RNA [K14280]
135275498: U6 spliceosomal RNA [K14280]
135275499: U6 spliceosomal RNA [K14280]
135275500: U6 spliceosomal RNA [K14280]
135275501: U6 spliceosomal RNA [K14280]
135275503: U6 spliceosomal RNA [K14280]
135275505: U6 spliceosomal RNA [K14280]
135275507: U6 spliceosomal RNA [K14280]
135275641: U6 spliceosomal RNA [K14280]
135275642: U6 spliceosomal RNA [K14280]
135275643: U6 spliceosomal RNA [K14280]
135275644: U6 spliceosomal RNA [K14280]
135275645: U6 spliceosomal RNA [K14280]
135275646: U6 spliceosomal RNA [K14280]
135275647: U6 spliceosomal RNA [K14280]
135275648: U6 spliceosomal RNA [K14280]
135275649: U6 spliceosomal RNA [K14280]
135275650: U6 spliceosomal RNA [K14280]
135275651: U6 spliceosomal RNA [K14280]
135275652: U6 spliceosomal RNA [K14280]
135275653: U6 spliceosomal RNA [K14280]
135275654: U6 spliceosomal RNA [K14280]
135275656: U6 spliceosomal RNA [K14280]
135275815: U6 spliceosomal RNA [K14280]
135275816: U6 spliceosomal RNA [K14280]
135275817: U6 spliceosomal RNA [K14280]
135275818: U6 spliceosomal RNA [K14280]
135275819: U6 spliceosomal RNA [K14280]
135275820: U6 spliceosomal RNA [K14280]
135275821: U6 spliceosomal RNA [K14280]
135275822: U6 spliceosomal RNA [K14280]
135275823: U6 spliceosomal RNA [K14280]
135275824: U6 spliceosomal RNA [K14280]
135275825: U6 spliceosomal RNA [K14280]
135275826: U6 spliceosomal RNA [K14280]
135275828: U6 spliceosomal RNA [K14280]
135275830: U6 spliceosomal RNA [K14280]
135275831: U6 spliceosomal RNA [K14280]
135275832: U6 spliceosomal RNA [K14280]
135275833: U6 spliceosomal RNA [K14280]
135275835: U6 spliceosomal RNA [K14280]
135275837: U6 spliceosomal RNA [K14280]
135275838: U6 spliceosomal RNA [K14280]
135275913: U6 spliceosomal RNA [K14280]
135275914: U6 spliceosomal RNA [K14280]
135275915: U6 spliceosomal RNA [K14280]
135275916: U6 spliceosomal RNA [K14280]
135275917: U6 spliceosomal RNA [K14280]
135275918: U6 spliceosomal RNA [K14280]
135275919: U6 spliceosomal RNA [K14280]
135275920: U6 spliceosomal RNA [K14280]
135275922: U6 spliceosomal RNA [K14280]
135275923: U6 spliceosomal RNA [K14280]
135275924: U6 spliceosomal RNA [K14280]
135275925: U6 spliceosomal RNA [K14280]
135275926: U6 spliceosomal RNA [K14280]
135275927: U6 spliceosomal RNA [K14280]
135275928: U6 spliceosomal RNA [K14280]
135275929: U6 spliceosomal RNA [K14280]
135275930: U6 spliceosomal RNA [K14280]
135275931: U6 spliceosomal RNA [K14280]
135275932: U6 spliceosomal RNA [K14280]
135275933: U6 spliceosomal RNA [K14280]
135275935: U6 spliceosomal RNA [K14280]
135275937: U6 spliceosomal RNA [K14280]
135275938: U6 spliceosomal RNA [K14280]
135275939: U6 spliceosomal RNA [K14280]
135275940: U6 spliceosomal RNA [K14280]
135275942: U6 spliceosomal RNA [K14280]
135275943: U6 spliceosomal RNA [K14280]
135275944: U6 spliceosomal RNA [K14280]
135275945: U6 spliceosomal RNA [K14280]
135275946: U6 spliceosomal RNA [K14280]
135275947: U6 spliceosomal RNA [K14280]
135275948: U6 spliceosomal RNA [K14280]
135275949: U6 spliceosomal RNA [K14280]
135275951: U6 spliceosomal RNA [K14280]
135276010: U6 spliceosomal RNA [K14280]
135276011: U6 spliceosomal RNA [K14280]
135276012: U6 spliceosomal RNA [K14280]
135276014: U6 spliceosomal RNA [K14280]
135276015: U6 spliceosomal RNA [K14280]
135276016: U6 spliceosomal RNA [K14280]
135276017: U6 spliceosomal RNA [K14280]
135276018: U6 spliceosomal RNA [K14280]
135276092: U6 spliceosomal RNA [K14280]
135276093: U6 spliceosomal RNA [K14280]
135276094: U6 spliceosomal RNA [K14280]
135276095: U6 spliceosomal RNA [K14280]
135276096: U6 spliceosomal RNA [K14280]
135276097: U6 spliceosomal RNA [K14280]
135276098: U6 spliceosomal RNA [K14280]
135276099: U6 spliceosomal RNA [K14280]
135276100: U6 spliceosomal RNA [K14280]
135276101: U6 spliceosomal RNA [K14280]
135276102: U6 spliceosomal RNA [K14280]
135276103: U6 spliceosomal RNA [K14280]
135276104: U6 spliceosomal RNA [K14280]
135276105: U6 spliceosomal RNA [K14280]
135276107: U6 spliceosomal RNA [K14280]
135276108: U6 spliceosomal RNA [K14280]
135276109: U6 spliceosomal RNA [K14280]
135276110: U6 spliceosomal RNA [K14280]
135276112: U6 spliceosomal RNA [K14280]
135276114: U6 spliceosomal RNA [K14280]
135276115: U6 spliceosomal RNA [K14280]
135276116: U6 spliceosomal RNA [K14280]
135276117: U6 spliceosomal RNA [K14280]
135276118: U6 spliceosomal RNA [K14280]
135276119: U6 spliceosomal RNA [K14280]
135276120: U6 spliceosomal RNA [K14280]
135276122: U6 spliceosomal RNA [K14280]
135276123: U6 spliceosomal RNA [K14280]
135276124: U6 spliceosomal RNA [K14280]
135276125: U6 spliceosomal RNA [K14280]
135276127: U6 spliceosomal RNA [K14280]
135276129: U6 spliceosomal RNA [K14280]
135276204: U6 spliceosomal RNA [K14280]
135276205: U6 spliceosomal RNA [K14280]
135276206: U6 spliceosomal RNA [K14280]
135276207: U6 spliceosomal RNA [K14280]
135276256: U6 spliceosomal RNA [K14280]
135276259: U6 spliceosomal RNA [K14280]
135276260: U6 spliceosomal RNA [K14280]
135276264: U6 spliceosomal RNA [K14280]
135276303: U6 spliceosomal RNA [K14280]
135276304: U6 spliceosomal RNA [K14280]
135276305: U6 spliceosomal RNA [K14280]
135276306: U6 spliceosomal RNA [K14280]
135276307: U6 spliceosomal RNA [K14280]
135276308: U6 spliceosomal RNA [K14280]
135276309: U6 spliceosomal RNA [K14280]
135276310: U6 spliceosomal RNA [K14280]
135276311: U6 spliceosomal RNA [K14280]
135276312: U6 spliceosomal RNA [K14280]
135276313: U6 spliceosomal RNA [K14280]
135276314: U6 spliceosomal RNA [K14280]
135276315: U6 spliceosomal RNA [K14280]
135276316: U6 spliceosomal RNA [K14280]
135276324: U6 spliceosomal RNA [K14280]
135276349: U6 spliceosomal RNA [K14280]
135276369: U6 spliceosomal RNA [K14280]
135276383: U6 spliceosomal RNA [K14280]
135276387: U6 spliceosomal RNA [K14280]
135276409: U6 spliceosomal RNA [K14280]
135276410: U6 spliceosomal RNA [K14280]
135276411: U6 spliceosomal RNA [K14280]
135276413: U6 spliceosomal RNA [K14280]
135276414: U6 spliceosomal RNA [K14280]
135276415: U6 spliceosomal RNA [K14280]
135276416: U6 spliceosomal RNA [K14280]
135276417: U6 spliceosomal RNA [K14280]
135276418: U6 spliceosomal RNA [K14280]
135276419: U6 spliceosomal RNA [K14280]
135276472: U6 spliceosomal RNA [K14280]
135276473: U6 spliceosomal RNA [K14280]
135276474: U6 spliceosomal RNA [K14280]
135276475: U6 spliceosomal RNA [K14280]
135276476: U6 spliceosomal RNA [K14280]
135276477: U6 spliceosomal RNA [K14280]
135276478: U6 spliceosomal RNA [K14280]
135276479: U6 spliceosomal RNA [K14280]
135276558: U6 spliceosomal RNA [K14280]
135276559: U6 spliceosomal RNA [K14280]
135276560: U6 spliceosomal RNA [K14280]
135276561: U6 spliceosomal RNA [K14280]
135276562: U6 spliceosomal RNA [K14280]
135276563: U6 spliceosomal RNA [K14280]
135276564: U6 spliceosomal RNA [K14280]
135276565: U6 spliceosomal RNA [K14280]
135276566: U6 spliceosomal RNA [K14280]
135276567: U6 spliceosomal RNA [K14280]
135276568: U6 spliceosomal RNA [K14280]
135276569: U6 spliceosomal RNA [K14280]
135276570: U6 spliceosomal RNA [K14280]
135276571: U6 spliceosomal RNA [K14280]
135276572: U6 spliceosomal RNA [K14280]
135276574: U6 spliceosomal RNA [K14280]
135276575: U6 spliceosomal RNA [K14280]
135276576: U6 spliceosomal RNA [K14280]
135276629: U6 spliceosomal RNA [K14280]
135276630: U6 spliceosomal RNA [K14280]
135276631: U6 spliceosomal RNA [K14280]
135276632: U6 spliceosomal RNA [K14280]
135276633: U6 spliceosomal RNA [K14280]
135276634: U6 spliceosomal RNA [K14280]
135276635: U6 spliceosomal RNA [K14280]
135276831: U6 spliceosomal RNA [K14280]
135276832: U6 spliceosomal RNA [K14280]
135276833: U6 spliceosomal RNA [K14280]
135276834: U6 spliceosomal RNA [K14280]
135276835: U6 spliceosomal RNA [K14280]
135276837: U6 spliceosomal RNA [K14280]
135276838: U6 spliceosomal RNA [K14280]
135276839: U6 spliceosomal RNA [K14280]
135276840: U6 spliceosomal RNA [K14280]
135276841: U6 spliceosomal RNA [K14280]
135276842: U6 spliceosomal RNA [K14280]
135276843: U6 spliceosomal RNA [K14280]
135276844: U6 spliceosomal RNA [K14280]
135276845: U6 spliceosomal RNA [K14280]
135276846: U6 spliceosomal RNA [K14280]
135276849: U6 spliceosomal RNA [K14280]
135276850: U6 spliceosomal RNA [K14280]
135276851: U6 spliceosomal RNA [K14280]
135276853: U6 spliceosomal RNA [K14280]
135276854: U6 spliceosomal RNA [K14280]
135276855: U6 spliceosomal RNA [K14280]
135276911: U6 spliceosomal RNA [K14280]
135276912: U6 spliceosomal RNA [K14280]
135276913: U6 spliceosomal RNA [K14280]
135276915: U6 spliceosomal RNA [K14280]
135276916: U6 spliceosomal RNA [K14280]
135276917: U6 spliceosomal RNA [K14280]
135276918: U6 spliceosomal RNA [K14280]
135276919: U6 spliceosomal RNA [K14280]
135277031: U6 spliceosomal RNA [K14280]
135277032: U6 spliceosomal RNA [K14280]
135277033: U6 spliceosomal RNA [K14280]
135277034: U6 spliceosomal RNA [K14280]
135277035: U6 spliceosomal RNA [K14280]
135277036: U6 spliceosomal RNA [K14280]
135277038: U6 spliceosomal RNA [K14280]
135277039: U6 spliceosomal RNA [K14280]
135277040: U6 spliceosomal RNA [K14280]
135277041: U6 spliceosomal RNA [K14280]
135277042: U6 spliceosomal RNA [K14280]
135277043: U6 spliceosomal RNA [K14280]
135277044: U6 spliceosomal RNA [K14280]
135277045: U6 spliceosomal RNA [K14280]
135277046: U6 spliceosomal RNA [K14280]
135277047: U6 spliceosomal RNA [K14280]
135277049: U6 spliceosomal RNA [K14280]
135277050: U6 spliceosomal RNA [K14280]
135277051: U6 spliceosomal RNA [K14280]
135277052: U6 spliceosomal RNA [K14280]
135277053: U6 spliceosomal RNA [K14280]
135277054: U6 spliceosomal RNA [K14280]
135277055: U6 spliceosomal RNA [K14280]
135277056: U6 spliceosomal RNA [K14280]
135277057: U6 spliceosomal RNA [K14280]
135277058: U6 spliceosomal RNA [K14280]
135277060: U6 spliceosomal RNA [K14280]
135277061: U6 spliceosomal RNA [K14280]
135277062: U6 spliceosomal RNA [K14280]
135277063: U6 spliceosomal RNA [K14280]
135277064: U6 spliceosomal RNA [K14280]
135277065: U6 spliceosomal RNA [K14280]
135277067: U6 spliceosomal RNA [K14280]
135277068: U6 spliceosomal RNA [K14280]
135277069: U6 spliceosomal RNA [K14280]
135277072: U6 spliceosomal RNA [K14280]
135277073: U6 spliceosomal RNA [K14280]
135277074: U6 spliceosomal RNA [K14280]
135277075: U6 spliceosomal RNA [K14280]
135277077: U6 spliceosomal RNA [K14280]
135277078: U6 spliceosomal RNA [K14280]
135277079: U6 spliceosomal RNA [K14280]
135277080: U6 spliceosomal RNA [K14280]
135277082: U6 spliceosomal RNA [K14280]
135277085: U6 spliceosomal RNA [K14280]
135277087: U6 spliceosomal RNA [K14280]
135277088: U6 spliceosomal RNA [K14280]
135277089: U6 spliceosomal RNA [K14280]
135277265: U6 spliceosomal RNA [K14280]
135277266: U6 spliceosomal RNA [K14280]
135277267: U6 spliceosomal RNA [K14280]
135277269: U6 spliceosomal RNA [K14280]
135277270: U6 spliceosomal RNA [K14280]
135277271: U6 spliceosomal RNA [K14280]
135277272: U6 spliceosomal RNA [K14280]
135277273: U6 spliceosomal RNA [K14280]
135277274: U6 spliceosomal RNA [K14280]
135277275: U6 spliceosomal RNA [K14280]
135277276: U6 spliceosomal RNA [K14280]
135277277: U6 spliceosomal RNA [K14280]
135277278: U6 spliceosomal RNA [K14280]
135277279: U6 spliceosomal RNA [K14280]
135277280: U6 spliceosomal RNA [K14280]
135277281: U6 spliceosomal RNA [K14280]
135277282: U6 spliceosomal RNA [K14280]
135277283: U6 spliceosomal RNA [K14280]
135277285: U6 spliceosomal RNA [K14280]
135277286: U6 spliceosomal RNA [K14280]
135277287: U6 spliceosomal RNA [K14280]
135277288: U6 spliceosomal RNA [K14280]
135277290: U6 spliceosomal RNA [K14280]
135277292: U6 spliceosomal RNA [K14280]
135277293: U6 spliceosomal RNA [K14280]
135277294: U6 spliceosomal RNA [K14280]
135277295: U6 spliceosomal RNA [K14280]
135277296: U6 spliceosomal RNA [K14280]
135277298: U6 spliceosomal RNA [K14280]
135277316: U6 spliceosomal RNA [K14280]
135277327: U6 spliceosomal RNA [K14280]
135277338: U6 spliceosomal RNA [K14280]
135277344: U6 spliceosomal RNA [K14280]
135277345: U6 spliceosomal RNA [K14280]
135277346: U6 spliceosomal RNA [K14280]
135277347: U6 spliceosomal RNA [K14280]
135277348: U6 spliceosomal RNA [K14280]
135277349: U6 spliceosomal RNA [K14280]
135277350: U6 spliceosomal RNA [K14280]
135277351: U6 spliceosomal RNA [K14280]
135277352: U6 spliceosomal RNA [K14280]
135277353: U6 spliceosomal RNA [K14280]
135277354: U6 spliceosomal RNA [K14280]
135277355: U6 spliceosomal RNA [K14280]
135277357: U6 spliceosomal RNA [K14280]
135277358: U6 spliceosomal RNA [K14280]
135277359: U6 spliceosomal RNA [K14280]
135277360: U6 spliceosomal RNA [K14280]
135277361: U6 spliceosomal RNA [K14280]
135277362: U6 spliceosomal RNA [K14280]
135277366: U6 spliceosomal RNA [K14280]
135277368: U6 spliceosomal RNA [K14280]
135277369: U6 spliceosomal RNA [K14280]
135277370: U6 spliceosomal RNA [K14280]
135277373: U6 spliceosomal RNA [K14280]
135277374: U6 spliceosomal RNA [K14280]
135277375: U6 spliceosomal RNA [K14280]
135277378: U6 spliceosomal RNA [K14280]
135277382: U6 spliceosomal RNA [K14280]
135277383: U6 spliceosomal RNA [K14280]
135277384: U6 spliceosomal RNA [K14280]
135277407: U6 spliceosomal RNA [K14280]
135277408: U6 spliceosomal RNA [K14280]
135277409: U6 spliceosomal RNA [K14280]
135277630: U6 spliceosomal RNA [K14280]
135277631: U6 spliceosomal RNA [K14280]
135277632: U6 spliceosomal RNA [K14280]
135277633: U6 spliceosomal RNA [K14280]
135277634: U6 spliceosomal RNA [K14280]
135277635: U6 spliceosomal RNA [K14280]
135277638: U6 spliceosomal RNA [K14280]
135277639: U6 spliceosomal RNA [K14280]
135277640: U6 spliceosomal RNA [K14280]
135277641: U6 spliceosomal RNA [K14280]
135277642: U6 spliceosomal RNA [K14280]
135277645: U6 spliceosomal RNA [K14280]
135277716: U6 spliceosomal RNA [K14280]
135277829: U6 spliceosomal RNA [K14280]
135277830: U6 spliceosomal RNA [K14280]
135277831: U6 spliceosomal RNA [K14280]
135277832: U6 spliceosomal RNA [K14280]
135277833: U6 spliceosomal RNA [K14280]
135277835: U6 spliceosomal RNA [K14280]
135277836: U6 spliceosomal RNA [K14280]
135277838: U6 spliceosomal RNA [K14280]
135277839: U6 spliceosomal RNA [K14280]
135277840: U6 spliceosomal RNA [K14280]
135277841: U6 spliceosomal RNA [K14280]
135277842: U6 spliceosomal RNA [K14280]
135277843: U6 spliceosomal RNA [K14280]
135277844: U6 spliceosomal RNA [K14280]
135277845: U6 spliceosomal RNA [K14280]
135277847: U6 spliceosomal RNA [K14280]
135277848: U6 spliceosomal RNA [K14280]
135277850: U6 spliceosomal RNA [K14280]
135277852: U6 spliceosomal RNA [K14280]
135277853: U6 spliceosomal RNA [K14280]
135277907: U6 spliceosomal RNA [K14280]
135277908: U6 spliceosomal RNA [K14280]
135277910: U6 spliceosomal RNA [K14280]
135277911: U6 spliceosomal RNA [K14280]
135277912: U6 spliceosomal RNA [K14280]
135277913: U6 spliceosomal RNA [K14280]
135277914: U6 spliceosomal RNA [K14280]
135277918: U6 spliceosomal RNA [K14280]
135278104: U6 spliceosomal RNA [K14280]
135278105: U6 spliceosomal RNA [K14280]
135278107: U6 spliceosomal RNA [K14280]
135278108: U6 spliceosomal RNA [K14280]
135278109: U6 spliceosomal RNA [K14280]
135278110: U6 spliceosomal RNA [K14280]
135278111: U6 spliceosomal RNA [K14280]
135278112: U6 spliceosomal RNA [K14280]
135278113: U6 spliceosomal RNA [K14280]
135278114: U6 spliceosomal RNA [K14280]
135278115: U6 spliceosomal RNA [K14280]
135278116: U6 spliceosomal RNA [K14280]
135278118: U6 spliceosomal RNA [K14280]
135278119: U6 spliceosomal RNA [K14280]
135278120: U6 spliceosomal RNA [K14280]
135278121: U6 spliceosomal RNA [K14280]
135278122: U6 spliceosomal RNA [K14280]
135278123: U6 spliceosomal RNA [K14280]
135278124: U6 spliceosomal RNA [K14280]
135278125: U6 spliceosomal RNA [K14280]
135278126: U6 spliceosomal RNA [K14280]
135278127: U6 spliceosomal RNA [K14280]
135278128: U6 spliceosomal RNA [K14280]
135278129: U6 spliceosomal RNA [K14280]
135278130: U6 spliceosomal RNA [K14280]
135278131: U6 spliceosomal RNA [K14280]
135278132: U6 spliceosomal RNA [K14280]
135278133: U6 spliceosomal RNA [K14280]
135278134: U6 spliceosomal RNA [K14280]
135278135: U6 spliceosomal RNA [K14280]
135278136: U6 spliceosomal RNA [K14280]
135278138: U6 spliceosomal RNA [K14280]
135278139: U6 spliceosomal RNA [K14280]
135278140: U6 spliceosomal RNA [K14280]
135278141: U6 spliceosomal RNA [K14280]
135278142: U6 spliceosomal RNA [K14280]
135278143: U6 spliceosomal RNA [K14280]
135278144: U6 spliceosomal RNA [K14280]
135278145: U6 spliceosomal RNA [K14280]
135278146: U6 spliceosomal RNA [K14280]
135278147: U6 spliceosomal RNA [K14280]
135278149: U6 spliceosomal RNA [K14280]
CASC3 (105717083): protein CASC3 [K14323]
RP9 (105723361): (RefSeq) retinitis pigmentosa 9 protein [K19604]
SRSF9 (105728546): (RefSeq) serine\/arginine-rich splicing factor 9 [K21123]
CWC25 (105717005): (RefSeq) pre-mRNA-splicing factor CWC25 homolog isoform X1 [K28450]
YJU2 (105706173): (RefSeq) splicing factor YJU2 isoform X2 [K28527]

The pathway described above: Spliceosome - Aotus nancymaae (Ma's night monkey)
KEGG pathway anan03040
